Pathway: Ubiquinone and other terpenoid-quinone biosynthesis - Alysiella crassa
KEGG pathway acrs00130
Organism: Alysiella crassa (Prokaryotes > Bacteria > Betaproteobacteria > Alysiella)
Projected from a reference pathway through KEGG orthologs, so not all of it need apply to this organism.
Class: Metabolism > Metabolism of cofactors and vitamins

Ubiquinone (UQ), also called coenzyme Q, and plastoquinone (PQ) are electron carriers in oxidative phosphorylation and photosynthesis, respectively. The quinoid nucleus of ubiquinone is derived from the shikimate pathway; 4-hydroxybenzoate is directly formed from chorismate in bacteria, while it can be formed from either chorismate or tyrosine in yeast. The following biosynthesis of terpenoid moiety involves reactions of prenylation, decarboxylation, and three hydroxylations alternating with three methylations. The order of these reactions are somewhat different between bacteria and yeast. Phylloquinone (vitamin K1), menaquinone (vitamin K2), and tocopherol (vitamin E) are fat-soluble vitamins. Phylloquinone is a compound present in all photosynthetic plants serving as a cofactor for photosystem I-mediated electron transport. Menaquinone is an obligatory component of the electron-transfer pathway in bacteria.

## Ubiquinone biosynthesis, prokaryotes, chorismate (+ polyprenyl-PP) => ubiquinol (module M00117, partly present)
Step 1: Chorismate <=> 4-Hydroxybenzoate. 4-Hydroxybenzoate + Pyruvate <=> Chorismate (R01302, EC 4.1.3.40). Catalysed by chorismate lyase: LVJ80_09220.
Step 2: 4-Hydroxybenzoate + all-trans-Polyprenyl diphosphate => 4-Hydroxy-3-polyprenylbenzoate. all-trans-Polyprenyl diphosphate + 4-Hydroxybenzoate <=> 4-Hydroxy-3-polyprenylbenzoate + Diphosphate (R05000, EC 2.5.1.39). Catalysed by 4-hydroxybenzoate polyprenyltransferase: ubiA (LVJ80_04945).
Step 3: 4-Hydroxy-3-polyprenylbenzoate => 2-Polyprenylphenol. 2-Polyprenylphenol + CO2 <=> 4-Hydroxy-3-polyprenylbenzoate (R04985, EC 4.1.1.98). Catalysed by flavin prenyltransferase: LVJ80_08450.
Step 4: 2-Polyprenylphenol => 2-Polyprenyl-6-hydroxyphenol. Reaction R08768. No gene is listed for this step.
Step 5: 2-Polyprenyl-6-hydroxyphenol => 2-Polyprenyl-6-methoxyphenol. 2-Polyprenyl-6-hydroxyphenol + S-Adenosyl-L-methionine <=> 2-Polyprenyl-6-methoxyphenol + S-Adenosyl-L-homocysteine (R08769, EC 2.1.1.222). Catalysed by 2-polyprenyl-6-hydroxyphenyl methylase / 3-demethylubiquinone-9 3-methyltransferase: ubiG (LVJ80_02960).
Step 6: 2-Polyprenyl-6-methoxyphenol => 2-Methoxy-6-all-trans-polyprenyl-1,4-benzoquinol. Reaction R12658. No gene is listed for this step.
Step 7: 2-Methoxy-6-all-trans-polyprenyl-1,4-benzoquinol => 5-Methoxy-2-methyl-3-(all-trans-polyprenyl)benzene-1,4-diol. S-Adenosyl-L-methionine + 2-Methoxy-6-all-trans-polyprenyl-1,4-benzoquinol <=> S-Adenosyl-L-homocysteine + 5-Methoxy-2-methyl-3-(all-trans-polyprenyl)benzene-1,4-diol (R09737, EC 2.1.1.201). Catalysed by demethylmenaquinone methyltransferase / 2-methoxy-6-polyprenyl-1,4-benzoquinol methylase: ubiE (LVJ80_06050).
Step 8: 5-Methoxy-2-methyl-3-(all-trans-polyprenyl)benzene-1,4-diol => 3-Demethylubiquinol. Reaction R12067. No gene is listed for this step.
Step 9: 3-Demethylubiquinol => Ubiquinol. S-Adenosyl-L-methionine + 3-Demethylubiquinol <=> S-Adenosyl-L-homocysteine + Ubiquinol (R12657, EC 2.1.1.64). Catalysed by 2-polyprenyl-6-hydroxyphenyl methylase / 3-demethylubiquinone-9 3-methyltransferase: ubiG.

## Further reactions
  Demethylmenaquinol => Menaquinol. Demethylmenaquinol + S-Adenosyl-L-methionine <=> Menaquinol + S-Adenosyl-L-homocysteine (R09736, EC 2.1.1.163). Catalysed by demethylmenaquinone methyltransferase / 2-methoxy-6-polyprenyl-1,4-benzoquinol methylase: ubiE.
  2-Polyprenyl-6-methoxy-1,4-benzoquinone + S-Adenosyl-L-methionine <=> 2-Polyprenyl-3-methyl-6-methoxy-1,4-benzoquinone + S-Adenosyl-L-homocysteine (R08774). Catalysed by demethylmenaquinone methyltransferase / 2-methoxy-6-polyprenyl-1,4-benzoquinol methylase: ubiE.
